Carbamoyl phosphate degradation in Pseudolactococcus reticulitermitis

Class: Metabolic intermediate metabolism. Proteins placed by automatic annotation (unreviewed entries).

Sub-pathway: CO(2) and NH(3) from carbamoyl phosphate
Step 1 of 1: carbamate kinase (EC 2.7.2.2). Genes: RsY01_1842 (A0A224X242)
  hydrogencarbonate + NH4(+) + ATP = carbamoyl phosphate + ADP + H2O + H(+) [RHEA:10152]
